AGORA2 Staphylococcus equorum subsp equorum Mu2: Peptide metabolism
Organism: Staphylococcus equorum subsp equorum Mu2
18 reactions and 3 genes.

reaction | equation | compartment | EC | gene rule | PMID
Hydrolysis of L-alanyl-L-aspartate | L-alanyl-L-aspartate + H2O ⇌ L-alanine + L-aspartate | cytosol | 3.4.11.23 | g.24945.CDS.227 or g.24945.CDS.1717 or g.24945.CDS.2425 | -
Hydrolysis of L-alanyl-L-glutamine | L-alanyl-L-glutamine + H2O ⇌ L-alanine + L-glutamine | cytosol | 3.4.11.23 | g.24945.CDS.227 or g.24945.CDS.1717 or g.24945.CDS.2425 | -
Hydrolysis of L-alanyl-L-glutamate | L-alanyl-L-glutamate + H2O ⇌ L-alanine + L-glutamate | cytosol | 3.4.11.23 | g.24945.CDS.227 or g.24945.CDS.1717 or g.24945.CDS.2425 | -
Hydrolysis of L-alanylglycine | L-alanylglycine + H2O ⇌ L-alanine + Glycine | cytosol | 3.4.11.23 | g.24945.CDS.227 or g.24945.CDS.1717 or g.24945.CDS.2425 | -
Hydrolysis of L-alanyl-L-histidine | L-alanyl-L-histidine + H2O ⇌ L-alanine + L-histidine | cytosol | 3.4.11.23 | g.24945.CDS.227 or g.24945.CDS.1717 or g.24945.CDS.2425 | -
Hydrolysis of L-alanyl-L-leucine | L-alanyl-L-leucine + H2O ⇌ L-alanine + L-leucine | cytosol | 3.4.11.23 | g.24945.CDS.227 or g.24945.CDS.1717 or g.24945.CDS.2425 | -
Hydrolysis of L-alanyl-L-threonine | L-alanyl-L-threonine + H2O ⇌ L-alanine + L-threonine | cytosol | 3.4.11.23 | g.24945.CDS.227 or g.24945.CDS.1717 or g.24945.CDS.2425 | -
Hydrolysis of L-methionyl-L-alanine | H2O + L-methionyl-L-alanine ⇌ L-alanine + L-methionine | cytosol | 3.4.11.23 | g.24945.CDS.227 or g.24945.CDS.1717 or g.24945.CDS.2425 | -
Hydrolysis of Glycyl-L-methionine | Glycyl-L-methionine + H2O ⇌ Glycine + L-methionine | cytosol | 3.4.11.23 | g.24945.CDS.227 or g.24945.CDS.1717 or g.24945.CDS.2425 | -
Hydrolysis of Glycyl-L-asparagine | Glycyl-L-asparagine + H2O ⇌ L-asparagine + Glycine | cytosol | 3.4.11.23 | g.24945.CDS.227 or g.24945.CDS.1717 or g.24945.CDS.2425 | -
Hydrolysis of Glycyl-L-aspartate | Glycyl-L-aspartate + H2O ⇌ L-aspartate + Glycine | cytosol | 3.4.11.23 | g.24945.CDS.227 or g.24945.CDS.1717 or g.24945.CDS.2425 | -
Hydrolysis of Glycyl-L-glutamine | Glycyl-L-glutamine + H2O ⇌ L-glutamine + Glycine | cytosol | 3.4.11.23 | g.24945.CDS.227 or g.24945.CDS.1717 or g.24945.CDS.2425 | -
Hydrolysis of Glycyl-L-glutamate | Glycyl-L-glutamate + H2O ⇌ L-glutamate + Glycine | cytosol | 3.4.11.23 | g.24945.CDS.227 or g.24945.CDS.1717 or g.24945.CDS.2425 | -
Hydrolysis of Glycylleucine | Glycylleucine + H2O ⇌ Glycine + L-leucine | cytosol | 3.4.11.2 | g.24945.CDS.227 or g.24945.CDS.1717 or g.24945.CDS.2425 | -
Hydrolysis of Glycylphenylalanine | Glycylphenylalanine + H2O ⇌ Glycine + L-phenylalanine | cytosol | 3.4.11.2 | g.24945.CDS.227 or g.24945.CDS.1717 or g.24945.CDS.2425 | -
Hydrolysis of Prolylglycine | Glycylproline + H2O ⇌ Glycine + L-proline | cytosol | 3.4.13.18 | g.24945.CDS.227 or g.24945.CDS.1717 or g.24945.CDS.2425 | -
Hydrolysis of Glycyl-L-tyrosine | Glycyl-L-tyrosine + H2O ⇌ Glycine + L-tyrosine | cytosol | 3.4.11.23 | g.24945.CDS.227 or g.24945.CDS.1717 or g.24945.CDS.2425 | -
Gly-Cys aminopeptidase | Gly-Cys + H2O → L-cysteine + Glycine | cytosol | - | g.24945.CDS.227 or g.24945.CDS.1717 or g.24945.CDS.2425 | -

Genes: g.24945.CDS.227, g.24945.CDS.1717, g.24945.CDS.2425